One subsystem of EMBL GEMs Desulfobulbus elongatus DSM 2908, a genome-scale metabolic model of Desulfobulbus elongatus DSM 2908: 4 reactions and 2 genes.
The model file names no subsystems; reactions are grouped by the subsystem or pathway that their identifiers have in BiGG, VMH, KEGG or MetaCyc, so a group may be only a fragment of its pathway.

1. Acetyl CoA C acyltransferase  decanoyl CoA, EC 2.3.1.16
   Acetyl-CoA + Decanoyl CoA ⇌ 3-Oxododecanoyl-CoA + CoA  (cytosol)

2. Acetyl CoA C acyltransferase  dodecanoyl CoA
   Acetyl-CoA + Dodecanoyl CoA n C120CoA ⇌ 3-Oxotetradecanoyl-CoA + CoA  (cytosol)

3. Acyl CoA dehydrogenase  decanoyl CoA, EC 1.1.1, 1.3.99.3
   NAD+ + Decanoyl CoA ⇌ Trans-Dec-2-enoyl-CoA + H+ + NADH  (cytosol)
   Genes: WP_028318574.1 or WP_028318885.1

4. Acyl CoA dehydrogenase  dodecanoyl CoA
   NAD+ + Dodecanoyl CoA n C120CoA ⇌ H+ + NADH + Trans Dodec 2 enoyl CoA  (cytosol)
   Genes: WP_028318574.1 or WP_028318885.1

Genes: WP_028318574.1, WP_028318885.1

Subsystem: Lipids